Serotonin biosynthesis in Mionectes macconnelli

Class: Aromatic compound metabolism. Proteins placed by automatic annotation (unreviewed entries).

Sub-pathway: serotonin from L-tryptophan
Step 1 of 2: tryptophan 5-monooxygenase (EC 1.14.16.4). Genes: Tph1 (MIOMAC_R10524, A0A7K5JKI4), Tph2 (MIOMAC_R11310, A0A7K5JZV0)
  (6R)-L-erythro-5,6,7,8-tetrahydrobiopterin + L-tryptophan + O2 = 5-hydroxy-L-tryptophan + (4aS,6R)-4a-hydroxy-L-erythro-5,6,7,8-tetrahydrobiopterin [RHEA:16709]
